Pathway: DNA replication - Altererythrobacter epoxidivorans
KEGG pathway aep03030
Organism: Altererythrobacter epoxidivorans (Prokaryotes > Bacteria > Alphaproteobacteria > Altererythrobacter)
Genes are placed on KEGG's reference pathway by orthology. The organism may not use every step.
Class: Genetic Information Processing > Replication and repair

## Genes
* AMC99_00508: DEDDh 3'-5' exonuclease domain of the epsilon subunit of DNA polymerase III [K02342; EC 2.7.7.7]
* AMC99_02537: DNA polymerase III epsilon subunit [K02342; EC 2.7.7.7]
* AMC99_01322: DNA polymerase III alpha subunit [K02337; EC 2.7.7.7]
* AMC99_00671: DNA polymerase III subunits gamma and tau [K02343; EC 2.7.7.7]
* AMC99_01180: DNA polymerase III delta prime subunit [K02341; EC 2.7.7.7]
* AMC99_02388: DNA polymerase III delta subunit [K02340; EC 2.7.7.7]
* AMC99_00866: DNA polymerase III chi subunit [K02339; EC 2.7.7.7]
* AMC99_01382: DNA polymerase III beta subunit [K02338; EC 2.7.7.7]
* AMC99_00202: Replicative DNA helicase [K02314; EC 5.6.2.3]
* AMC99_01076: DNA primase [K02316; EC 2.7.7.101]
* AMC99_00046: Single-stranded DNA-binding protein [K03111]
* AMC99_02133: Single-stranded DNA-binding protein [K03111]
* AMC99_01919: Ribonuclease HI [K03469; EC 3.1.26.4]
* AMC99_01757: Ribonuclease HII [K03470; EC 3.1.26.4]
* AMC99_02788: DNA polymerase I [K02335; EC 2.7.7.7]
* AMC99_01361: DNA ligase [K01972; EC 6.5.1.2]
